Alanine, aspartate and glutamate metabolism - Shewanella sediminis
KEGG pathway sse00250
Organism: Shewanella sediminis (Prokaryotes > Bacteria > other Gammaproteobacteria > Shewanella)
Genes are placed on KEGG's reference pathway by orthology. The organism may not use every step.
Class: Metabolism > Amino acid metabolism

## GABA (gamma-Aminobutyrate) shunt (module M00027, partly present)
1) L-Glutamate => 4-Aminobutanoate. Reaction R00261. No gene is listed for this step.
2) 4-Aminobutanoate <=> Succinate semialdehyde. 4-Aminobutanoate + 2-Oxoglutarate <=> Succinate semialdehyde + L-Glutamate (R01648, EC 2.6.1.19). Catalysed by 4-aminobutyrate aminotransferase / (S)-3-amino-2-methylpropionate transaminase / 5-aminovalerate transaminase: Ssed_3928.
3) Succinate semialdehyde => Succinate. Succinate semialdehyde + NAD+ + H2O <=> Succinate + NADH + H+ (R00713, EC 1.2.1.16). Catalysed by succinate-semialdehyde dehydrogenase / glutarate-semialdehyde dehydrogenase: Ssed_3929. Alternatively: Succinate semialdehyde + NADP+ + H2O <=> Succinate + NADPH + H+ (R00714, EC 1.2.1.16, 1.2.1.79). Catalysed by succinate-semialdehyde dehydrogenase / glutarate-semialdehyde dehydrogenase: Ssed_3929.

## Further reactions
  L-Glutamate <=> Ammonia + 2-Oxoglutarate. L-Glutamate + NAD+ + H2O <=> 2-Oxoglutarate + Ammonia + NADH + H+ (R00243, EC 1.4.1.2). Catalysed by glutamate dehydrogenase: Ssed_2476.
  L-Glutamate <=> Ammonia + 2-Oxoglutarate. L-Glutamate + NADP+ + H2O <=> 2-Oxoglutarate + Ammonia + NADPH + H+ (R00248, EC 1.4.1.13). Catalysed by glutamate synthase (NADPH) large chain: Ssed_1126; glutamate synthase (NADPH) small chain: Ssed_1125.
  L-Glutamine + 2-Oxoglutarate => L-Glutamate. 2 L-Glutamate + NADP+ <=> L-Glutamine + 2-Oxoglutarate + NADPH + H+ (R00114, EC 1.4.1.13). Catalysed by glutamate synthase (NADPH) large chain: Ssed_1126; glutamate synthase (NADPH) small chain: Ssed_1125.
  L-Glutamate => L-Glutamine. ATP + L-Glutamate + Ammonia <=> ADP + Orthophosphate + L-Glutamine (R00253, EC 6.3.1.2). Catalysed by glutamine synthetase: Ssed_0292, Ssed_1060, Ssed_2532.
  L-Glutamine => Ammonia + L-Glutamate. L-Glutamine + H2O <=> L-Glutamate + Ammonia (R00256, EC 3.5.1.2, 6.3.5.5). Catalysed by glutaminase: Ssed_1222; carbamoyl-phosphate synthase large subunit: Ssed_3403; carbamoyl-phosphate synthase small subunit: Ssed_3404.
  L-Glutamine => Carbamoyl phosphate. 2 ATP + L-Glutamine + HCO3- + H2O <=> 2 ADP + Orthophosphate + L-Glutamate + Carbamoyl phosphate (R00575, EC 6.3.5.5). Catalysed by carbamoyl-phosphate synthase large subunit: Ssed_3403; carbamoyl-phosphate synthase small subunit: Ssed_3404.
  L-Glutamine => D-Glucosamine 6-phosphate. L-Glutamine + D-Fructose 6-phosphate <=> L-Glutamate + D-Glucosamine 6-phosphate (R00768, EC 2.6.1.16). Catalysed by glutamine---fructose-6-phosphate transaminase (isomerizing): Ssed_4481.
  L-Glutamine => 5-Phosphoribosylamine. 5-Phosphoribosylamine + Diphosphate + L-Glutamate <=> L-Glutamine + 5-Phospho-alpha-D-ribose 1-diphosphate + H2O (R01072, EC 2.4.2.14). Catalysed by amidophosphoribosyltransferase: Ssed_1656.
  (S)-1-Pyrroline-5-carboxylate <=> L-Glutamate. (S)-1-Pyrroline-5-carboxylate + NAD+ + 2 H2O <=> L-Glutamate + NADH + H+ (R00707, EC 1.2.1.88). Catalysed by RHH-type transcriptional regulator, proline utilization regulon repressor / proline dehydrogenase / delta 1-pyrroline-5-carboxylate dehydrogenase: Ssed_3846.
  (S)-1-Pyrroline-5-carboxylate <=> L-Glutamate. (S)-1-Pyrroline-5-carboxylate + NADP+ + 2 H2O <=> L-Glutamate + NADPH + H+ (R00708, EC 1.2.1.88). Catalysed by RHH-type transcriptional regulator, proline utilization regulon repressor / proline dehydrogenase / delta 1-pyrroline-5-carboxylate dehydrogenase: Ssed_3846.
  L-Alanine <=> Pyruvate. L-Alanine + 2-Oxoglutarate <=> Pyruvate + L-Glutamate (R00258, EC 2.6.1.2). Catalysed by alanine-synthesizing transaminase: Ssed_2340.
  Pyruvate => L-Alanine. L-Alanine + NAD+ + H2O <=> Pyruvate + Ammonia + NADH + H+ (R00396, EC 1.4.1.1). Catalysed by alanine dehydrogenase: Ssed_2125.
  L-Alanine => Pyruvate. L-Alanine + Glyoxylate <=> Pyruvate + Glycine (R00369, EC 2.6.1.44). Catalysed by alanine-glyoxylate transaminase / serine-glyoxylate transaminase / serine-pyruvate transaminase: Ssed_4160.
  L-Aspartate <=> Oxaloacetate. L-Aspartate + 2-Oxoglutarate <=> Oxaloacetate + L-Glutamate (R00355, EC 2.6.1.1). Catalysed by aspartate aminotransferase: Ssed_2301.
  L-Aspartate => Oxaloacetate. L-Aspartate + H2O + Oxygen <=> Oxaloacetate + Ammonia + Hydrogen peroxide (R00357, EC 1.4.3.16). Catalysed by L-aspartate oxidase: Ssed_1141.
  L-Asparagine => L-Aspartate. L-Asparagine + H2O <=> L-Aspartate + Ammonia (R00485, EC 3.5.1.1). Catalysed by L-asparaginase: Ssed_2312; L-asparaginase / beta-aspartyl-peptidase: Ssed_2508.
  L-Aspartate => Fumarate. L-Aspartate <=> Fumarate + Ammonia (R00490, EC 4.3.1.1). Catalysed by aspartate ammonia-lyase: Ssed_1091.
  L-Aspartate <=> L-Asparagine. ATP + L-Aspartate + L-Glutamine + H2O <=> AMP + Diphosphate + L-Asparagine + L-Glutamate (R00578, EC 6.3.5.4). Catalysed by asparagine synthase (glutamine-hydrolysing): Ssed_1838.
  L-Aspartate => N6-(1,2-Dicarboxyethyl)-AMP. GTP + IMP + L-Aspartate <=> GDP + Orthophosphate + N6-(1,2-Dicarboxyethyl)-AMP (R01135, EC 6.3.4.4). Catalysed by adenylosuccinate synthase: Ssed_0750, Ssed_2259.
  N6-(1,2-Dicarboxyethyl)-AMP => Fumarate. N6-(1,2-Dicarboxyethyl)-AMP <=> Fumarate + AMP (R01083, EC 4.3.2.2). Catalysed by adenylosuccinate lyase: Ssed_1879.
  L-Aspartate => N-Carbamoyl-L-aspartate. Carbamoyl phosphate + L-Aspartate <=> Orthophosphate + N-Carbamoyl-L-aspartate (R01397, EC 2.1.3.2). Catalysed by aspartate carbamoyltransferase catalytic subunit: Ssed_1089.
  L-Aspartate => N-(L-Arginino)succinate. ATP + L-Citrulline + L-Aspartate <=> AMP + Diphosphate + N-(L-Arginino)succinate (R01954, EC 6.3.4.5). Catalysed by argininosuccinate synthase: Ssed_4273.
